# Secondary metabolism > phenolics > flavonoid biosynthesis > polyketide/acetate pathway > hydroxyacyl-CoA dehydrogenase (HCD)

Organism: Salvia bowleyana
Source: MapMan bin assignment (PLAZA 5.0)

Genes assigned to this bin (1):
- SalBow3G3172

Identifier: 9.2.2.1.2
Parent bin: Secondary metabolism > phenolics > flavonoid biosynthesis > polyketide/acetate pathway
